A KEGG organism pathway
Organism: Streptomyces yunnanensis (Prokaryotes > Bacteria > Actinomycetota > Streptomyces)
Derived from the reference map by orthology, which does not show that the pathway is active here.

## Reaction sequence 1 (genes listed for only part of it)
Step 1: Acetyl-CoA + Oxaloacetate <=> Citrate. Citrate + CoA <=> Acetyl-CoA + H2O + Oxaloacetate (R00351, EC 2.3.3.1). Catalysed by citrate synthase: MOV08_17660, MOV08_26840.
Step 2: Citrate <=> cis-Aconitate. Citrate <=> cis-Aconitate + H2O (R01325, EC 4.2.1.3). Catalysed by aconitate hydratase A / 2-methylisocitrate dehydratase: acnA (MOV08_11835).
Step 3: cis-Aconitate <=> Isocitrate. Isocitrate <=> cis-Aconitate + H2O (R01900, EC 4.2.1.3). Catalysed by aconitate hydratase A / 2-methylisocitrate dehydratase: acnA.
Step 4: Isocitrate => Glyoxylate. Isocitrate <=> Succinate + Glyoxylate (R00479, EC 4.1.3.1). Catalysed by isocitrate/methylisocitrate lyase: aceA (MOV08_37950).
Step 5: Acetyl-CoA + Glyoxylate => (S)-Malate. (S)-Malate + CoA <=> Acetyl-CoA + H2O + Glyoxylate (R00472, EC 2.3.3.9). Catalysed by malate synthase: aceB (MOV08_10905), aceB (MOV08_37945). Alternatively: L-Malyl-CoA <=> Acetyl-CoA + Glyoxylate (R00473, EC 4.1.3.24). Catalysed by malyl-CoA/(S)-citramalyl-CoA lyase: MOV08_22140. Then: L-Malyl-CoA + H2O <=> (S)-Malate + CoA (R10612). No gene is listed for this reaction.
Step 6: (S)-Malate <=> Oxaloacetate. (S)-Malate + NAD+ <=> Oxaloacetate + NADH + H+ (R00342, EC 1.1.1.37). Catalysed by malate dehydrogenase: MOV08_17200.

## Reaction sequence 2
Step 1: Propanoyl-CoA => (S)-Methylmalonyl-CoA. ATP + Propanoyl-CoA + HCO3- <=> ADP + Orthophosphate + (S)-Methylmalonyl-CoA (R01859, EC 6.4.1.3). Catalysed by acetyl-CoA/propionyl-CoA/long-chain acyl-CoA carboxylase, biotin carboxylase, biotin carboxyl carrier protein: MOV08_16630; propionyl-CoA/long-chain acyl-CoA carboxylase carboxyl transferase subunit: MOV08_16590; acyl-CoA carboxylase epsilon subunit: MOV08_16595.
Step 2: (S)-Methylmalonyl-CoA => (R)-Methylmalonyl-CoA. (R)-Methylmalonyl-CoA <=> (S)-Methylmalonyl-CoA (R02765, EC 5.1.99.1). Catalysed by methylmalonyl-CoA/ethylmalonyl-CoA epimerase: mce (MOV08_14475).
Step 3: (R)-Methylmalonyl-CoA <=> Succinyl-CoA (R00833, EC 5.4.99.2). Catalysed by methylmalonyl-CoA mutase: MOV08_09105, scpA (MOV08_09110); methylmalonyl-CoA mutase, N-terminal domain: MOV08_16940.

## Further reactions
Acetyl-CoA => Acetoacetyl-CoA. 2 Acetyl-CoA <=> CoA + Acetoacetyl-CoA (R00238, EC 2.3.1.9). Catalysed by acetyl-CoA C-acetyltransferase: MOV08_08955, MOV08_14470, MOV08_25250, MOV08_34395.
(2S)-Ethylmalonyl-CoA <=> (2R)-Ethylmalonyl-CoA (R09979, EC 5.1.99.1). Catalysed by methylmalonyl-CoA/ethylmalonyl-CoA epimerase: mce.
(2R)-Ethylmalonyl-CoA <=> (2S)-Methylsuccinyl-CoA (R09292, EC 5.4.99.63). Catalysed by ethylmalonyl-CoA mutase: MOV08_10530.
L-erythro-3-Methylmalyl-CoA => Propanoyl-CoA + Glyoxylate. Propanoyl-CoA + Glyoxylate <=> L-erythro-3-Methylmalyl-CoA (R00934, EC 4.1.3.24). Catalysed by malyl-CoA/(S)-citramalyl-CoA lyase: MOV08_22140.
2-Phosphoglycolate => Glycolate. 2-Phosphoglycolate + H2O <=> Glycolate + Orthophosphate (R01334, EC 3.1.3.18). Catalysed by phosphoglycolate phosphatase: MOV08_11910, MOV08_17920.
Glycolate + Oxygen <=> Glyoxylate + Hydrogen peroxide (R00475, EC 1.1.3.15). Catalysed by glycolate dehydrogenase FAD-linked subunit: MOV08_26080.
Hydrogen peroxide => Oxygen. 2 Hydrogen peroxide <=> Oxygen + 2 H2O (R00009, EC 1.11.1.6). Catalysed by catalase: MOV08_11000, MOV08_15275.
Glyoxylate + L-Glutamate => 2-Oxoglutarate + Glycine. Glycine + 2-Oxoglutarate <=> Glyoxylate + L-Glutamate (R00372, EC 2.6.1.-). Catalysed by 2-aminoadipate transaminase: MOV08_24275.
Glyoxylate => Glycine. L-Alanine + Glyoxylate <=> Pyruvate + Glycine (R00369, EC 2.6.1.-). Catalysed by 2-aminoadipate transaminase: MOV08_24275.
Glycine => L-Serine. 5,10-Methylenetetrahydrofolate + Glycine + H2O <=> Tetrahydrofolate + L-Serine (R00945, EC 2.1.2.1). Catalysed by glycine hydroxymethyltransferase: MOV08_14145, MOV08_14625, MOV08_17045, MOV08_41540.
Glycine => Ammonia. Glycine + Tetrahydrofolate + NAD+ <=> 5,10-Methylenetetrahydrofolate + Ammonia + CO2 + NADH + H+ (R01221, EC 1.4.1.27). Catalysed by glycine cleavage system P protein (glycine dehydrogenase): gcvP (MOV08_34675); dihydrolipoyl dehydrogenase: lpdA (MOV08_11515), lpdA (MOV08_29510), lpdA (MOV08_38980); glycine cleavage system T protein (aminomethyltransferase): gcvT (MOV08_14135); glycine cleavage system H protein: gcvH (MOV08_14140).
Glyoxylate => 2-Hydroxy-3-oxopropanoate. 2 Glyoxylate <=> 2-Hydroxy-3-oxopropanoate + CO2 (R00013, EC 4.1.1.47). Catalysed by tartronate-semialdehyde synthase: gcl (MOV08_05580).
Formate <=> CO2. Formate + NAD+ <=> H+ + CO2 + NADH (R00519, EC 1.17.1.9). Catalysed by formate dehydrogenase subunit gamma: MOV08_41070.
2-Oxoglutarate + Glyoxylate => 2-Hydroxy-3-oxoadipate. 2-Hydroxy-3-oxoadipate + CO2 <=> 2-Oxoglutarate + Glyoxylate (R00474, EC 2.2.1.5). Catalysed by multifunctional 2-oxoglutarate metabolism enzyme: MOV08_14830.
Glycolate => Glyoxylate. Glycolate + Acceptor <=> Glyoxylate + Reduced acceptor (R00476, EC 1.1.99.14). Catalysed by glycolate dehydrogenase FAD-linked subunit: MOV08_26080.
L-Glutamate => L-Glutamine. ATP + L-Glutamate + Ammonia <=> ADP + Orthophosphate + L-Glutamine (R00253, EC 6.3.1.2). Catalysed by glutamine synthetase: MOV08_08550, glnA (MOV08_29235), MOV08_29370, glnA (MOV08_29410), MOV08_32435, MOV08_35480.
Hydroxypyruvate <=> 2-Hydroxy-3-oxopropanoate (R01394, EC 5.3.1.22). Catalysed by hydroxypyruvate isomerase: MOV08_05575, MOV08_10985.
D-Glycerate <=> 2-Hydroxy-3-oxopropanoate. D-Glycerate + NAD+ <=> 2-Hydroxy-3-oxopropanoate + NADH + H+ (R01745, EC 1.1.1.60). Catalysed by 2-hydroxy-3-oxopropionate reductase: MOV08_05570, MOV08_10990.
D-Glycerate <=> 2-Hydroxy-3-oxopropanoate. D-Glycerate + NADP+ <=> 2-Hydroxy-3-oxopropanoate + NADPH + H+ (R01747, EC 1.1.1.60). Catalysed by 2-hydroxy-3-oxopropionate reductase: MOV08_05570, MOV08_10990.
D-Glycerate => 2-Phospho-D-glycerate. D-Glycerate + ATP <=> 2-Phospho-D-glycerate + ADP (R08572, EC 2.7.1.165). Catalysed by glycerate 2-kinase: MOV08_10560.
Acetate => Acetyl-CoA. ATP + Acetate + CoA <=> AMP + Diphosphate + Acetyl-CoA (R00235, EC 6.2.1.1). Catalysed by acetyl-CoA synthetase: acs (MOV08_19670).
4-Hydroxy-2-oxoglutarate <=> Pyruvate + Glyoxylate (R00470, EC 4.1.3.42). Catalysed by 2-dehydro-3-deoxyphosphogluconate aldolase / (4S)-4-hydroxy-2-oxoglutarate aldolase: eda (MOV08_10835), eda (MOV08_28915).
N-Formylderivatives => Formate. 10-Formyltetrahydrofolate + H2O <=> Formate + Tetrahydrofolate (R00944, EC 3.5.1.10). Catalysed by formyltetrahydrofolate deformylase: purU (MOV08_17575).

## Compounds on the reference map, across all species
Oxygen; CO2; Ammonia; Pyruvate; Acetyl-CoA; L-Glutamate; 2-Oxoglutarate; Hydrogen peroxide; Acetate; Oxaloacetate; Glycine; Succinate; Glyoxylate; L-Aspartate; Formate; L-Glutamine; L-Serine; Succinyl-CoA; Propanoyl-CoA; Glycerone phosphate; Butanoyl-CoA; (S)-Malate; Citrate; Glycolate; Hydroxypyruvate; 3-Phospho-D-glycerate; Oxalate; D-Glycerate; Glycolaldehyde; Isocitrate; Oxalyl-CoA; Acetoacetyl-CoA; cis-Aconitate; meso-Tartaric acid; 2-Phospho-D-glycerate; (S)-Methylmalonyl-CoA; Formyl-CoA; Crotonoyl-CoA; Pentanoyl-CoA; (R,R)-Tartaric acid; Dihydroxyfumarate; 2-Phosphoglycolate; 4-Hydroxy-2-oxoglutarate; 2-Hydroxy-3-oxopropanoate; D-Ribulose 1,5-bisphosphate; (R)-Methylmalonyl-CoA; Ethylene glycol; Mesaconate; 3-Ethylmalate; 3-Oxalomalate; 3-Propylmalate; Formyl phosphate; 2-Hydroxy-3-oxoadipate; 2-Hydroxy-3-oxosuccinate; trans-2,3-Epoxysuccinate; (R)-3-Hydroxybutanoyl-CoA; L-threo-3-Methylaspartate; L-Malyl-CoA; Iminoaspartate; L-erythro-3-Methylmalyl-CoA; 2-Methylfumaryl-CoA; N-Formylderivatives; (2S)-Ethylmalonyl-CoA; (2S)-Methylsuccinyl-CoA; D-erythro-3-Hydroxyaspartate; (2R)-Ethylmalonyl-CoA; D-Ribulose 1-phosphate

Name of this pathway: Glyoxylate and dicarboxylate metabolism - Streptomyces yunnanensis
KEGG pathway syun00630
Class: Metabolism > Carbohydrate metabolism

## Modules complete in this genome
Glyoxylate cycle (M00012)
Propanoyl-CoA metabolism, propanoyl-CoA => succinyl-CoA (M00741)
Glycine cleavage system (M00621)

## Related pathways
Glycolysis / Gluconeogenesis; Citrate cycle (TCA cycle); Pentose phosphate pathway; Ascorbate and aldarate metabolism; Fatty acid degradation; Purine metabolism; Alanine, aspartate and glutamate metabolism; Glycine, serine and threonine metabolism; Cysteine and methionine metabolism; Pyruvate metabolism; Carbon fixation by Calvin cycle; Vitamin B6 metabolism; Nitrogen metabolism
